D-alanine biosynthesis in Pseudomonas brassicae

Class: Amino-acid biosynthesis. Proteins placed by automatic annotation (unreviewed entries).

Sub-pathway: D-alanine from L-alanine
Step 1 of 1: alanine racemase (EC 5.1.1.1). Genes: alr (G3436_04710, A0A6B3NMK1)
  L-alanine = D-alanine [RHEA:20249]
